A KEGG organism pathway
Organism: Ensifer canadensis (Prokaryotes > Bacteria > Alphaproteobacteria > Ensifer)
Derived from the reference map by orthology, which does not show that the pathway is active here.

Interactions and regulation (reference wiring, genes placed by orthology)
- Orthophosphate is linked to phoR (relation type not given).
- phoR activates phoB by phosphorylation.
- phoB induces expression of J3R84_17550 [ALP].
- Potassium cation is linked to J3R84_12100 [envZ] (relation type not given).
- J3R84_12100 [envZ] activates J3R84_12095 [ompR] by phosphorylation.
- L-Noradrenaline/L-Adrenaline activates J3R84_27190 [qseC].
- J3R84_27190 [qseC] activates J3R84_27185 [qseB] by phosphorylation.
- J3R84_27185 [qseB] induces expression of J3R84_01515 [fliC]/J3R84_01520 [fliC]/J3R84_01525 [fliC] and motA.
- Potassium cation activates J3R84_00635 [kdpD].
- J3R84_00635 [kdpD] activates J3R84_00640 [kdpE] by phosphorylation.
- J3R84_00640 [kdpE] induces expression of kdpA and kdpC.
- J3R84_23375 [tctE] activates J3R84_23370 [tctD] by phosphorylation.
- J3R84_23370 [tctD] induces expression of J3R84_23045 [tctA]/J3R84_23315 [tctA]/J3R84_28250 [tctA], J3R84_23040 [tctB]/J3R84_23320 [tctB]/J3R84_28245 [tctB] and J3R84_23035 [tctC]/J3R84_23325 [tctC]/J3R84_28240 [tctC].
- J3R84_00185 [glnD] activates J3R84_06980 [glnB].
- J3R84_06980 [glnB] activates J3R84_06040 [glnL].
- J3R84_06040 [glnL] activates ntrC by phosphorylation.
- ntrC induces expression of glnA group (glnA, J3R84_01720 [glnA], J3R84_11315 [glnA], J3R84_13760 [glnA], J3R84_14440 [glnA], J3R84_26765 [glnA]).
- Nitrogen is linked to J3R84_06040 [glnL] and J3R84_06050 [ntrY] (relation type not given).
- J3R84_06050 [ntrY] activates ntrX by phosphorylation.
- Succinate/(S)-Malate/L-Aspartate is linked to J3R84_22055 [dctB]/J3R84_25235 [dctB] (relation type not given).
- J3R84_22055 [dctB]/J3R84_25235 [dctB] activates J3R84_22050 [dctD]/J3R84_25240 [dctD]/J3R84_26920 [dctD] by phosphorylation.
- J3R84_22050 [dctD]/J3R84_25240 [dctD]/J3R84_26920 [dctD] induces expression of J3R84_22060 [dctA].
- L-Noradrenaline/L-Adrenaline is linked to J3R84_27190 [qseC] (relation type not given).
- J3R84_17905 [chvG] activates chvI by phosphorylation.
- The complex of J3R84_01355 [cheA] + mcpU group (mcpU, J3R84_00280 [mcp], J3R84_00450 [mcp], J3R84_01340 [mcp], J3R84_01740 [mcp], J3R84_02615 [mcp], J3R84_04935 [mcp], J3R84_08435 [mcp], J3R84_10955 [mcp], J3R84_11295 [mcp], J3R84_16280 [mcp], J3R84_18015 [mcp], J3R84_21930 [mcp], J3R84_29740 [mcp], J3R84_37665 [mcp]) + J3R84_01360 [cheW]/J3R84_10950 [cheW]/J3R84_16275 [cheW] activates J3R84_01350 [cheY]/J3R84_01375 [cheY]/J3R84_14560 [cheY] and J3R84_01370 [cheB] by phosphorylation.
- J3R84_01370 [cheB] inhibits mcpU group by demethylation.
- cheR activates mcpU group by methylation.
- J3R84_03590 [divJ] activates J3R84_05130 [pleD] and J3R84_05125 [divK] by phosphorylation.
- J3R84_05125 [divK] activates J3R84_03720 [pleC]/J3R84_08355 [pleC].
- J3R84_05125 [divK] indirectly inhibits J3R84_07880 [cckA].
- J3R84_07880 [cckA] activates J3R84_14565 [chpT] by phosphorylation.
- J3R84_14565 [chpT] inhibits cpdR1 by phosphorylation.
- J3R84_14565 [chpT] activates ctrA by phosphorylation.
- J3R84_03720 [pleC]/J3R84_08355 [pleC] activates J3R84_05130 [pleD] by phosphorylation.
- J3R84_05130 [pleD] is linked to 3',5'-Cyclic diGMP (relation type not given).
- J3R84_18035 [regB] activates J3R84_18030 [regA] by phosphorylation.
- J3R84_18030 [regA] induces expression of J3R84_12465 [CYC] group (J3R84_12465 [CYC], J3R84_13815 [CYC], J3R84_18585 [CYC], J3R84_30750 [CYC]), petA, J3R84_07975 [CYTB], J3R84_07970 [CYC1], ccoN, ccoO, J3R84_08750 [ccoQ]/J3R84_28905 [ccoQ]/J3R84_29410 [ccoQ], ccoP, J3R84_00955 [cydA] and cydB.

Genes
- phoR (J3R84_00680): phosphate regulon sensor histidine kinase PhoR [K07636; EC 2.7.13.3]
- phoB (J3R84_00710): phosphate regulon transcriptional regulator PhoB [K07657]
- J3R84_17550: alkaline phosphatase [K01077; EC 3.1.3.1]
- J3R84_16700: alkaline phosphatase [K01113; EC 3.1.3.1]
- [EC:3.1.3.1]
- J3R84_00685: substrate-binding domain-containing protein [K02040]
- J3R84_36805: phosphatase PAP2 family protein [K09474; EC 3.1.3.2]
- J3R84_12100: HAMP domain-containing protein [K07638; EC 2.7.13.3]
- J3R84_12095: response regulator transcription factor [K07659]
- J3R84_03700: Do family serine endopeptidase [K04771; EC 3.4.21.107]
- J3R84_10355: DegQ family serine endoprotease [K04771; EC 3.4.21.107]
- J3R84_27190: sensor histidine kinase N-terminal domain-containing protein [K07645; EC 2.7.13.3]
- J3R84_27185: response regulator transcription factor [K07666]
- J3R84_01515: flagellin [K02406]
- J3R84_01520: flagellin [K02406]
- J3R84_01525: flagellin [K02406]
- motA (J3R84_01430): flagellar motor stator protein MotA [K02556]
- J3R84_00635: sensor histidine kinase KdpD [K07646; EC 2.7.13.3]
- J3R84_00640: response regulator [K07667]
- kdpA (J3R84_00620): potassium-transporting ATPase subunit KdpA [K01546]
- J3R84_00625: potassium-transporting ATPase subunit
- kdpC (J3R84_00630): potassium-transporting ATPase subunit KdpC [K01548]
- J3R84_23375: sensor histidine kinase [K07649; EC 2.7.13.3]
- J3R84_23370: response regulator transcription factor [K07774]
- J3R84_23045: tripartite tricarboxylate transporter permease [K07793]
- J3R84_23315: tripartite tricarboxylate transporter permease [K07793]
- J3R84_28250: tripartite tricarboxylate transporter permease [K07793]
- J3R84_23040: tripartite tricarboxylate transporter TctB family protein [K07794]
- J3R84_23320: tripartite tricarboxylate transporter TctB family protein [K07794]
- J3R84_28245: tripartite tricarboxylate transporter TctB family protein [K07794]
- J3R84_23035: tripartite tricarboxylate transporter substrate binding protein [K07795]
- J3R84_23325: tripartite tricarboxylate transporter substrate binding protein [K07795]
- J3R84_28240: tripartite tricarboxylate transporter substrate binding protein BugD [K07795]
- J3R84_04800: COX15/CtaA family protein [K02259; EC 1.17.99.9]
- dnaA (J3R84_00005): chromosomal replication initiator protein DnaA [K02313]
- mprF (J3R84_04485): bifunctional lysylphosphatidylglycerol flippase/synthetase MprF [K14205; EC 2.3.2.3]
- J3R84_17905: sensor histidine kinase [K14980; EC 2.7.13.3]
- chvI (J3R84_17910): two-component system response regulator ChvI [K14981]
- J3R84_16845: CoA ester lyase [K01644; EC 4.1.3.34]
- J3R84_20775: CoA ester lyase [K01644; EC 4.1.3.34]
- J3R84_14360: response regulator transcription factor [K07684]
- J3R84_33615: response regulator transcription factor [K07684]
- J3R84_35905: response regulator transcription factor [K07684]
- J3R84_17365: autoinducer binding domain-containing protein [K07782]
- J3R84_14045: Flp family type IVb pilin [K02651]
- J3R84_18160: Flp family type IVb pilin [K02651]
- cpaB (J3R84_18170): Flp pilus assembly protein CpaB [K02279]
- J3R84_18175: type II and III secretion system protein family protein [K02280]
- J3R84_18185: CpaE family protein [K02282]
- J3R84_18190: CpaF family protein [K02283; EC 7.4.2.8]
- J3R84_18195: type II secretion system F family protein [K12510]
- J3R84_18200: type II secretion system F family protein [K12511]
- J3R84_00185: [protein-PII] uridylyltransferase [K00990; EC 2.7.7.59]
- J3R84_06980: P-II family nitrogen regulator [K04751]
- J3R84_06040: nitrogen regulation protein NR(II) [K07708; EC 2.7.13.3]
- ntrC (J3R84_06045): nitrogen regulation protein NR(I) [K07712]
- J3R84_01720: glutamine synthetase family protein [K01915; EC 6.3.1.2]
- glnA (J3R84_06975): type I glutamate--ammonia ligase [K01915; EC 6.3.1.2]
- J3R84_11315: glutamine synthetase family protein [K01915; EC 6.3.1.2]
- J3R84_13760: glutamine synthetase family protein [K01915; EC 6.3.1.2]
- J3R84_14440: glutamine synthetase family protein [K01915; EC 6.3.1.2]
- J3R84_26765: glutamine synthetase beta-grasp domain-containing protein [K01915; EC 6.3.1.2]
- J3R84_06050: PAS domain-containing sensor histidine kinase [K13598; EC 2.7.13.3]
- ntrX (J3R84_06055): two-component system response regulator NtrX [K13599]
- J3R84_00825: acetyl-CoA C-acetyltransferase [K00626; EC 2.3.1.9]
- J3R84_02665: thiolase family protein [K00626; EC 2.3.1.9]
- J3R84_15810: acetyl-CoA C-acyltransferase [K00626; EC 2.3.1.9]
- J3R84_17280: acetyl-CoA C-acetyltransferase [K00626; EC 2.3.1.9]
- J3R84_26915: HAMP domain-containing protein [K08475; EC 2.7.13.3]
- J3R84_22055: sensor histidine kinase [K10125; EC 2.7.13.3]
- J3R84_25235: sensor histidine kinase [K10125; EC 2.7.13.3]
- J3R84_22050: sigma-54 dependent transcriptional regulator [K10126]
- J3R84_25240: sigma-54 dependent transcriptional regulator [K10126]
- J3R84_26920: sigma-54 dependent transcriptional regulator [K10126]
- J3R84_22060: dicarboxylate/amino acid:cation symporter [K11103]
- rpoN (J3R84_00110): RNA polymerase factor sigma-54 [K03092]
- cheR (J3R84_01365): protein-glutamate O-methyltransferase CheR [K00575; EC 2.1.1.80]
- J3R84_00280: methyl-accepting chemotaxis protein [K03406]
- J3R84_00450: HAMP domain-containing protein [K03406]
- J3R84_01340: globin-coupled sensor protein [K03406]
- J3R84_01740: HAMP domain-containing protein [K03406]
- mcpU (J3R84_02610): methyl-accepting chemotaxis protein McpU [K03406]
- J3R84_02615: HAMP domain-containing protein [K03406]
- J3R84_04935: MCP four helix bundle domain-containing protein [K03406]
- J3R84_08435: methyl-accepting chemotaxis protein [K03406]
- J3R84_10955: methyl-accepting chemotaxis protein [K03406]
- J3R84_11295: globin-coupled sensor protein [K03406]
- J3R84_16280: PAS domain-containing methyl-accepting chemotaxis protein [K03406]
- J3R84_18015: MCP four helix bundle domain-containing protein [K03406]
- J3R84_21930: HAMP domain-containing protein [K03406]
- J3R84_29740: methyl-accepting chemotaxis protein [K03406]
- J3R84_37665: methyl-accepting chemotaxis protein [K03406]
- J3R84_01360: chemotaxis protein CheW [K03408]
- J3R84_10950: chemotaxis protein CheW [K03408]
- J3R84_16275: chemotaxis protein CheW [K03408]
- J3R84_01355: chemotaxis protein CheA [K03407; EC 2.7.13.3]
- J3R84_01350: response regulator [K03413]
- J3R84_01375: response regulator [K03413]
- J3R84_14560: response regulator [K03413]
- J3R84_01370: chemotaxis response regulator protein-glutamate methylesterase [K03412; EC 3.1.1.61, 3.5.1.44]
- J3R84_03720: PAS-domain containing protein [K07716; EC 2.7.13.3]
- J3R84_08355: HAMP domain-containing histidine kinase [K07716; EC 2.7.13.3]
- J3R84_05130: PleD family two-component system response regulator [K02488; EC 2.7.7.65]
- J3R84_03590: HAMP domain-containing histidine kinase [K11357; EC 2.7.13.3]
- J3R84_05125: response regulator [K11443]
- J3R84_07880: response regulator [K13587; EC 2.7.13.3]
- J3R84_14565: histidine phosphotransferase [K13588]
- ctrA (J3R84_14555): cell cycle two-component system response regulator CtrA [K13584]
- cpdR1 (J3R84_15165): response regulator CpdR1 [K13589]
- J3R84_08635: TRAP transporter substrate-binding protein [K11688]
- J3R84_21430: TRAP transporter substrate-binding protein [K11688]
- J3R84_22600: TRAP transporter substrate-binding protein [K11688]
- J3R84_23800: TRAP transporter substrate-binding protein [K11688]
- J3R84_24360: TRAP transporter substrate-binding protein [K11688]
- J3R84_24950: C4-dicarboxylate TRAP transporter substrate-binding protein [K11688]
- J3R84_28145: TRAP transporter substrate-binding protein [K11688]
- dctP (J3R84_31710): TRAP transporter substrate-binding protein DctP [K11688]
- J3R84_08620: TRAP transporter small permease subunit [K11689]
- J3R84_21440: TRAP transporter small permease [K11689]
- J3R84_22590: TRAP transporter small permease subunit [K11689]
- J3R84_24365: TRAP transporter small permease subunit [K11689]
- J3R84_24945: TRAP transporter small permease [K11689]
- J3R84_28150: TRAP transporter small permease [K11689]
- J3R84_31715: TRAP transporter small permease subunit [K11689]
- J3R84_08625: TRAP transporter large permease subunit [K11690]
- J3R84_21435: TRAP transporter large permease subunit [K11690]
- J3R84_22595: TRAP transporter large permease [K11690]
- J3R84_24370: TRAP transporter large permease subunit [K11690]
- J3R84_24940: TRAP transporter large permease [K11690]
- J3R84_28155: TRAP transporter large permease [K11690]
- J3R84_31720: TRAP transporter large permease [K11690]
- J3R84_32365: oxidoreductase [K08358]
- J3R84_23940: helix-turn-helix domain-containing protein [K15861]
- J3R84_00525: Crp/Fnr family transcriptional regulator [K10914]
- J3R84_07805: glutaminase [K01425; EC 3.5.1.2]
- J3R84_18035: ActS/PrrB/RegB family redox-sensitive histidine kinase [K15011; EC 2.7.13.3]
- J3R84_18030: ActR/PrrA/RegA family redox response regulator transcription factor [K15012]
- petA (J3R84_07980): ubiquinol-cytochrome c reductase iron-sulfur subunit [K00411; EC 7.1.1.8]
- J3R84_07975: cytochrome b/b6 [K00412]
- J3R84_07970: cytochrome c1 [K00413]
- J3R84_12465: cytochrome c family protein [K08738]
- J3R84_13815: cytochrome c family protein [K08738]
- J3R84_18585: cytochrome c family protein [K08738]
- J3R84_30750: cytochrome c family protein [K08738]
- ccoN (J3R84_08760): cytochrome-c oxidase, cbb3-type subunit I [K00404; EC 7.1.1.9]
- ccoN (J3R84_29420): cytochrome-c oxidase, cbb3-type subunit I [K00404; EC 7.1.1.9]
- ccoO (J3R84_08755): cytochrome-c oxidase, cbb3-type subunit II [K00405]
- ccoO (J3R84_28910): cytochrome-c oxidase, cbb3-type subunit II [K00405]
- ccoO (J3R84_29415): cytochrome-c oxidase, cbb3-type subunit II [K00405]
- J3R84_08750: cbb3-type cytochrome c oxidase subunit 3 [K00407]
- J3R84_28905: CcoQ/FixQ family Cbb3-type cytochrome c oxidase assembly chaperone [K00407]
- J3R84_29410: CcoQ/FixQ family Cbb3-type cytochrome c oxidase assembly chaperone [K00407]
- ccoP (J3R84_08745): cytochrome-c oxidase, cbb3-type subunit III [K00406]
- ccoP (J3R84_28900): cytochrome-c oxidase, cbb3-type subunit III [K00406]
- ccoP (J3R84_29405): cytochrome-c oxidase, cbb3-type subunit III [K00406]
- J3R84_00955: cytochrome ubiquinol oxidase subunit I [K00425; EC 7.1.1.7]
- cydB (J3R84_00950): cytochrome d ubiquinol oxidase subunit II [K00426; EC 7.1.1.7]
- tolC (J3R84_06340): outer membrane channel protein TolC [K12340]
- J3R84_01050: polysaccharide export protein [K01991]
- J3R84_04775: polysaccharide export protein [K01991]
- J3R84_17150: low molecular weight phosphotyrosine protein phosphatase [K25307; EC 3.1.3.48]
- J3R84_04780: exopolysaccharide transport family protein [K16692; EC 2.7.10.3]
- J3R84_12510: glycoside hydrolase family 9 protein [K01179; EC 3.2.1.4]
- J3R84_15855: glycosyl hydrolase family 5 [K01179; EC 3.2.1.4]

Name of this pathway: Two-component system - Ensifer canadensis
KEGG pathway ecaa02020
Class: Environmental Information Processing > Signal transduction
